Pathway: Antifolate resistance - Enhydra lutris kenyoni (northern sea otter)
KEGG pathway elk01523
Organism: Enhydra lutris kenyoni (northern sea otter) (Eukaryotes > Animals > Mammals > Carnivora)
The steps and any description are KEGG's general ones. This genome's genes are matched to them by orthology.
Class: Human Diseases > Drug resistance: antineoplastic

Since the 1940s, antifolates have played a pivotal role in drug treatment of malignant, microbial, parasitic and chronic inflammatory diseases. The molecular basis of the anti-proliferative activity of antifolates relies on inhibition of key enzymes in folate metabolism, which results in disruption of purine and thymidylate biosynthesis, inhibition of DNA replication and cell death. The anti-inflammatory properties of antifolate have been most strongly related to its ability to block the release of pro-inflammatory cytokines such as tumour necrosis factor (TNF)-alpha or interleukin (IL)-1beta. Cells may develop resistance to an antifolate drug by virtue of impaired drug transport into cells, augmented drug export, impaired activation of antifolates through polyglutamylation, augmented hydrolysis of antifolate polyglutamates, increased expression and mutation of target enzymes, and the augmentation of cellular tetrahydrofolate-cofactor pools in cells.

Interactions and regulation (reference wiring, genes placed by orthology)
- BGC 945 inhibits 111142534 [thyA].
- Plevitrexed (INN) inhibits 111142534 [thyA].
- Talotrexin ammonium (USAN) inhibits 111148259 [DHFR].
- Trimetrexate (USAN/INN) inhibits 111148259 [DHFR].
- CHUK/IKBKG/111144397 [IKBKB] indirectly activates 111153611 [NFKB1]/111149956 [RELA].
- 111153611 [NFKB1]/111149956 [RELA] induces expression of 111152248 [TNF], 111158456 [IL1B] and 111147365 [IL6].

Genes
- 111148259: dihydrofolate reductase isoform X1 [K00287; EC 1.5.1.3]
- 111144793: methionine synthase isoform X1 [K00548; EC 2.1.1.13]
- 111142534: thymidylate synthase isoform X1 [K00560; EC 2.1.1.45]
- 111139266: serine hydroxymethyltransferase, cytosolic [K00600; EC 2.1.2.1]
- 111160147: serine hydroxymethyltransferase, mitochondrial isoform X1 [K00600; EC 2.1.2.1]
- ATIC (111141217): bifunctional purine biosynthesis protein PURH isoform X1 [K00602; EC 2.1.2.3, 3.5.4.10]
- 111155475: gamma-glutamyl hydrolase [K01307; EC 3.4.19.9]
- 111145665: folylpolyglutamate synthase, mitochondrial isoform X1 [K01930; EC 6.3.2.17]
- 111153611: nuclear factor NF-kappa-B p105 subunit [K02580]
- 111152248: tumor necrosis factor isoform X1 [K03156]
- CHUK (111144921): inhibitor of nuclear factor kappa-B kinase subunit alpha isoform X1 [K04467; EC 2.7.11.10]
- 111158456: interleukin-1 beta [K04519]
- 111149956: transcription factor p65 [K04735]
- 111147365: interleukin-6 isoform X1 [K05405]
- ABCC1 (111156238): multidrug resistance-associated protein 1 [K05665; EC 7.6.2.3]
- ABCC2 (111144894): canalicular multispecific organic anion transporter 1 [K05666]
- ABCC3 (111151538): canalicular multispecific organic anion transporter 2 [K05667]
- ABCC5 (111147529): multidrug resistance-associated protein 5 isoform X1 [K05668]
- ABCC4 (111146955): multidrug resistance-associated protein 4 isoform X1 [K05673]
- ABCG2 (111155589): ATP-binding cassette sub-family G member 2 [K05681]
- 111144397: inhibitor of nuclear factor kappa-B kinase subunit beta isoform X1 [K07209; EC 2.7.11.10]
- IKBKG (111139191): NF-kappa-B essential modulator [K07210]
- 111155699: trifunctional purine biosynthetic protein adenosine-3 isoform X1 [K11787; EC 6.3.4.13, 2.1.2.2, 6.3.3.1]
- 111159442: LOW QUALITY PROTEIN: folate receptor gamma-like [K13649]
- FOLR1 (111159443): folate receptor alpha [K13649]
- 111159447: folate receptor beta-like isoform X1 [K13649]
- 111155717: folate transporter 1 isoform X1 [K14609]
- 111151331: proton-coupled folate transporter isoform X1 [K14613]
- MTHFR (111154700): methylenetetrahydrofolate reductase isoform X1 [K25004; EC 1.5.1.53]
